Complex: Predicted complex MAP2-PRKACG
Organism: Homo sapiens
Complex Portal accession: CPX-12524

Components:
MAP2 (Microtubule-associated protein 2, UniProt P11137)
PRKACG (cAMP-dependent protein kinase catalytic subunit gamma, UniProt P22612)

hu.MAP: huMAP3_04417.1
Evidence: machine learning method evidence used in automatic assertion (ECO:0008004)